iron reduction and absorption

Organism: Oryza glaberrima
Source: OglaberrimaCyc enzyme list, placed on PMN pathways by enzyme name (computationally predicted pathway/genome database)

Identifier: PWY-5934
Synonyms: Fe(III)-reduction; Fe(II) transport; Fe(III)-chelation and Fe(II) transport; strategy I iron uptake
Pathway class: Iron Metabolism
Evidence in the reference record: experimental
References: PMID 10067892, 11389759, 12084823

Summary (from the reference record of this pathway):
Iron deficiency effects all aspects of plant development especially photosynthesis, respiration, and growth processes. Though abundant in soil iron is frequently in an insoluble form and consequently plants have evolved several tightly regulated strategies to absorb this vital micronutrient. Chelation of Fe3+ by secreted molecules from the plant roots is one such strategy [PMID 17449639]. Under low Fe conditions an iron chelate reductase is induced wich reduce the Fe3+ to Fe2+. This is then taken into the plant by Fe-regulated transporters in the roots, this mechanism is wide spread in non graminaceous plants.

Steps:
1. 2 siderophore-bound Fe(III) + NADH => 2 siderophore-bound Fe(II) + NAD+ + H+ (EC 1.16.1.7; FERRIC-CHELATE-REDUCTASE-RXN)
   enzyme: ferric-chelate reductase (NADH), encoded by ORGLA04G0197000, ORGLA04G0109500
2. a siderophore-bound Fe(II) + H+ => a siderophore + Fe2+ (RXN-14960; spontaneous)
3. 2 Fe2+ [out] => 2 Fe2+ [in] (TRANS-RXN-171; location: extracellular space to cytosol)
   enzyme: iron regulated transporter, encoded by ORGLA03G0266200, ORGLA06G0012400

Genes (4): ORGLA04G0197000, ORGLA04G0109500, ORGLA03G0266200, ORGLA06G0012400
